Organism: Schrenkiella parvula
Source: MapMan bin assignment (PLAZA 5.0)

Subgroup 1 (2):
Sp6g38720, Sp5g05430

Subgroup 2 (3):
Sp3g28470, Sp6g29840, SpUn0049_0040

Subgroup 3 (4):
Sp1g34020, Sp2g07680, Sp2g29630, Sp3g12650

Subgroup 4 (1):
Sp1g28730

MapMan bin: Lipid metabolism > lipid degradation > triacylglycerol lipase activities > diacyl-/triacylglycerol lipase activities
Identifier: 5.7.1.2
Parent bin: Lipid metabolism > lipid degradation > triacylglycerol lipase activities
Child terms with annotated genes: Lipid metabolism > lipid degradation > triacylglycerol lipase activities > diacyl-/triacylglycerol lipase activities > lipase (Patatin/SDP) (2); Lipid metabolism > lipid degradation > triacylglycerol lipase activities > diacyl-/triacylglycerol lipase activities > lipase (LIP) (3); Lipid metabolism > lipid degradation > triacylglycerol lipase activities > diacyl-/triacylglycerol lipase activities > lipase (OBL) (4); Lipid metabolism > lipid degradation > triacylglycerol lipase activities > diacyl-/triacylglycerol lipase activities > lipase (ATGL) (1)
